UMP biosynthesis via de novo pathway in Psychrobacter fozii

Class: Pyrimidine metabolism. Proteins placed by automatic annotation (unreviewed entries).

Sub-pathway: (S)-dihydroorotate from bicarbonate
Step 1 of 3: carbamoyl-phosphate synthase (glutamine-hydrolyzing) (EC 6.3.5.5); glutaminase (EC 3.5.1.2). Genes: carA (DFP82_103211, A0A2V4UHT6)
  hydrogencarbonate + L-glutamine + 2 ATP + H2O = carbamoyl phosphate + L-glutamate + 2 ADP + phosphate + 2 H(+) [RHEA:18633]
  L-glutamine + H2O = L-glutamate + NH4(+) [RHEA:15889]
Step 1 of 3: carbamoyl-phosphate synthase (glutamine-hydrolyzing) (EC 6.3.5.5); carbamoyl-phosphate synthase (ammonia) (EC 6.3.4.16). Genes: carB (DFP82_103209, A0A2V4V1M2)
  hydrogencarbonate + L-glutamine + 2 ATP + H2O = carbamoyl phosphate + L-glutamate + 2 ADP + phosphate + 2 H(+) [RHEA:18633]
  hydrogencarbonate + NH4(+) + 2 ATP = carbamoyl phosphate + 2 ADP + phosphate + 2 H(+) [RHEA:18029]
Step 2 of 3: aspartate carbamoyltransferase (EC 2.1.3.2). Genes: pyrB (DFP82_109134, A0A2V4UD85)
  carbamoyl phosphate + L-aspartate = N-carbamoyl-L-aspartate + phosphate + H(+) [RHEA:20013]
Step 3 of 3: dihydroorotase (EC 3.5.2.3). Genes: pyrC (DFP82_10533, A0A2V4V1Z6)
  (S)-dihydroorotate + H2O = N-carbamoyl-L-aspartate + H(+) [RHEA:24296]

Sub-pathway: orotate from (S)-dihydroorotate (quinone route)
Step 1 of 1: dihydroorotate dehydrogenase (quinone) (EC 1.3.5.2). Genes: pyrD (DFP82_104157, A0A2V4VKI9)
  (S)-dihydroorotate + a quinone = orotate + a quinol [RHEA:30187]

Sub-pathway: UMP from orotate
Step 1 of 2: orotate phosphoribosyltransferase (EC 2.4.2.10). Genes: pyrE (DFP82_105225, A0A2V4UZU3)
  orotidine 5'-phosphate + diphosphate = orotate + 5-phospho-alpha-D-ribose 1-diphosphate [RHEA:10380]
Step 2 of 2: orotidine-5'-phosphate decarboxylase (EC 4.1.1.23). Genes: pyrF (DFP82_102188, A0A2V4UUN2)
  orotidine 5'-phosphate + H(+) = UMP + CO2 [RHEA:11596]
